A KEGG organism pathway
Organism: Weissella diestrammenae (Prokaryotes > Bacteria > Bacilli > Weissella)
Derived from the reference map by orthology, which does not show that the pathway is active here.

Reaction sequence 1 (genes listed for only part of it)
1) D-Glucose 1-phosphate => dTDP-glucose. dTTP + D-Glucose 1-phosphate <=> Diphosphate + dTDP-glucose (R02328, EC 2.7.7.24). Catalysed by glucose-1-phosphate thymidylyltransferase: rfbA (H9L19_07435).
2) dTDP-glucose => dTDP-4-oxo-6-deoxy-D-glucose. dTDP-glucose <=> dTDP-4-oxo-6-deoxy-D-glucose + H2O (R06513, EC 4.2.1.46). Catalysed by dTDP-glucose 4,6-dehydratase: rfbB (H9L19_07460).
3) dTDP-4-oxo-6-deoxy-D-glucose <=> dTDP-4-dehydro-beta-L-rhamnose (R06514, EC 5.1.3.13). Catalysed by dTDP-4-dehydrorhamnose 3,5-epimerase: rfbC (H9L19_07470).
4) dTDP-4-dehydro-beta-L-rhamnose => dTDP-L-rhamnose. Reaction R02777. No gene is listed for this step.

Further reactions
- D-Glucose 1-phosphate <=> UDP-glucose. UTP + D-Glucose 1-phosphate <=> Diphosphate + UDP-glucose (R00289, EC 2.7.7.9). Catalysed by UTP--glucose-1-phosphate uridylyltransferase: galU (H9L19_01815).
- N-Acetyl-alpha-D-glucosamine 1-phosphate => UDP-N-acetyl-alpha-D-glucosamine. UTP + N-Acetyl-alpha-D-glucosamine 1-phosphate <=> Diphosphate + UDP-N-acetyl-alpha-D-glucosamine (R00416, EC 2.7.7.23). Catalysed by bifunctional UDP-N-acetylglucosamine pyrophosphorylase / glucosamine-1-phosphate N-acetyltransferase: glmU (H9L19_02585).

Compounds on the reference map, across all species
UDP-glucose; UDP-N-acetyl-alpha-D-glucosamine; UDP-alpha-D-galactose; D-Fructose 6-phosphate; GDP-mannose; D-Glucose 1-phosphate; CMP-N-acetylneuraminate; UDP-glucuronate; UDP-N-acetyl-D-galactosamine; N-Acetylneuraminate; D-Mannose 6-phosphate; GDP-L-fucose; CDP-glucose; UDP-D-galacturonate; D-Mannose 1-phosphate; N-Acetyl-D-mannosamine; dTDP-4-dehydro-beta-L-rhamnose; dTDP-glucose; UDP-N-acetyl-D-mannosamine; CDP-4-dehydro-6-deoxy-D-glucose; GDP-4-dehydro-6-deoxy-D-mannose; CDP-abequose; UDP-L-iduronate; GDP-6-deoxy-D-talose; GDP-6-deoxy-D-mannose; dTDP-6-deoxy-beta-L-talose; dTDP-L-rhamnose; CDP-3,6-dideoxy-D-glucose; CDP-3,6-dideoxy-D-mannose; UDP-alpha-D-galactofuranose; dTDP-4-amino-4,6-dideoxy-D-glucose; CDP-4-dehydro-3,6-dideoxy-D-glucose; dTDP-4-amino-4,6-dideoxy-D-galactose; N-Acetyl-alpha-D-glucosamine 1-phosphate; UDP-N-acetyl-2-amino-2-deoxy-D-glucuronate; UDP-2-acetamido-4-dehydro-2,6-dideoxyglucose; UDP-2-acetamido-4-amino-2,4,6-trideoxy-alpha-D-glucose; dTDP-4-acetamido-4,6-dideoxy-D-glucose; UDP-N-acetyl-D-mannosaminouronate; dTDP-D-fucose; dTDP-4-oxo-6-deoxy-D-glucose; dTDP-3-oxo-6-deoxy-D-glucose; dTDP-3-amino-3,6-dideoxy-D-glucose; UDP-N-acetyl-D-galactosaminuronic acid; CDP-4-dehydro-3,6-dideoxy-D-glucose epimer; CDP-ascarylose; UDP-2,3-diacetamido-2,3-dideoxy-alpha-D-glucuronate; UDP-2,3-diacetamido-2,3-dideoxy-alpha-D-mannuronate; UDP-2-acetamido-2,6-dideoxy-beta-L-arabino-hexos-4-ulose; dTDP-3-amino-3,6-dideoxy-alpha-D-galactopyranose; dTDP-3-dehydro-6-deoxy-alpha-D-galactopyranose; UDP-4-amino-4,6-dideoxy-N-acetyl-beta-L-altrosamine; UDP-2,4-bis(acetamido)-2,4,6-trideoxy-beta-L-altropyranose; 2,4-Bis(acetamido)-2,4,6-trideoxy-beta-L-altropyranose; Pseudaminic acid; CMP-pseudaminic acid; dTDP-3-acetamido-3,6-dideoxy-alpha-D-galactopyranose; UDP-2-acetamido-3-amino-2,3-dideoxy-alpha-D-glucuronate; UDP-2-acetamido-2-deoxy-alpha-D-ribo-hex-3-uluronate; dTDP-4-acetamido-4,6-dideoxy-alpha-D-galactose; GDP-4-dehydro-3,6-dideoxy-alpha-D-mannose; GDP-beta-L-colitose; GDP-4-amino-4,6-dideoxy-alpha-D-mannose; GDP-4-acetamido-4,6-dideoxy-alpha-D-mannose; dTDP-alpha-D-fucofuranose; UDP-2-acetamido-2,6-dideoxy-beta-L-talose; UDP-2-acetamido-2,6-dideoxy-beta-L-lyxo-4-hexulose; UDP-N-acetyl-beta-L-fucosamine; UDP-2-acetamido-2-deoxy-alpha-D-galacturonamide; UDP-2,3-dideoxy-2-acetamido-3-acetamidino-alpha-D-mannuronic acid; UDP-2-acetamido-4-(D-alanylamino)-2,4,6-trideoxy-alpha-D-glucopyranose; UDP-2-acetamido-4-(D-alanylamino)-2,4,6-trideoxy-alpha-D-mannopyranose; 2-Acetamido-4-(D-alanylamino)-2,4,6-trideoxy-D-mannopyranose; 5-N-Acetyl-7-N-(D-alanyl)-legionaminic acid; CMP-5-N-acetyl-7-N-(D-alanyl)-legionaminic acid; UDP-2,4-diacetamido-2,4,6-trideoxy-beta-L-idose; UDP-2,4-diacetamido-2,4,6-trideoxy-beta-L-gulose; 2,4-Diacetamido-2,4,6-trideoxy-beta-L-gulose; 5,7-Diacetamido-3,5,7,9-tetradeoxy-L-glycero-D-galacto-non-2-ulosonic acid; CMP-5,7-diacetamido-3,5,7,9-tetradeoxy-L-glycero-D-galacto-non-2-ulosonic acid; dTDP-3-acetamido-3,6-dideoxy-alpha-D-glucose; UDP-2-acetamido-2,6-dideoxy-beta-L-mannose; UDP-2-acetamido-2,6-dideoxy-beta-L-glucose; UDP-2-acetamido-2,6-dideoxy-alpha-D-galactose; UDP-2-acetamido-2,6-dideoxy-alpha-D-glucose; UDP-2,6-dideoxy-2-acetamidino-beta-L-galactose; UDP-4-amino-4,6-dideoxy-N-acetyl-beta-L-idosamine; GDP-N-formyl-alpha-D-perosamine; UDP-2-acetamido-4-amino-2,4,6-trideoxy-D-galactose; UDP-2-acetamido-2-deoxy-L-altruronic acid

The pathway described above: O-Antigen nucleotide sugar biosynthesis - Weissella diestrammenae
KEGG pathway wdi00541
Class: Metabolism > Glycan biosynthesis and metabolism

The O-antigen is a repetitive glycan polymer with a repeat unit of two to six sugar residues, and comprises the outermost and immunogenic domain of the lipopolysaccharide (map00540). Most of the sugar residues are derived from nucleotide sugars and the genes for their biosynthesis seem to be well conserved among Gram-negative bacterial species. They include UDP-sugars synthesized from Glc-1P via UDP-Glc or from GlcNAc-1P via UDP-GlcNAc, GDP-sugars synthesized from Fru-6P via GDP-Man, and dTDP-sugars and CDP-sugars synthesized from Glc-1P via dTDP-Glc and CDP-Glc, respectively. CMP-sugars are also synthesized from UDP-GlcNAc. The O-antigen nucleotide sugar biosynthesis genes often form gene clusters with glycosyltransferase genes and other processing genes such as for translocation and polymerization.

Related pathways
- Amino sugar and nucleotide sugar metabolism
